Organism: Halobellus limi. Proteins placed by automatic annotation (unreviewed entries).

Sub-pathway: FMN from riboflavin (CTP route)
Step 1 of 1: CTP-dependent riboflavin kinase (EC 2.7.1.161). Genes: ribK (SAMN04488133_1039, A0A1H5VQI6)
  riboflavin + CTP = CDP + FMN + H(+) [RHEA:25021]

Pathway: FMN biosynthesis (cofactor biosynthesis) in Halobellus limi.
